IMP biosynthesis via salvage pathway in Streptomyces vinaceus

Class: Purine metabolism. Proteins placed by automatic annotation (unreviewed entries).

Sub-pathway: IMP from hypoxanthine
Step 1 of 1: hypoxanthine phosphoribosyltransferase (EC 2.4.2.8). Genes: hpt (CP980_15435, A0A5J6JFL3)
  GMP + diphosphate = guanine + 5-phospho-alpha-D-ribose 1-diphosphate [RHEA:25424]
  IMP + diphosphate = hypoxanthine + 5-phospho-alpha-D-ribose 1-diphosphate [RHEA:17973]
